Pathway: Hippo signaling pathway - Propithecus coquereli (Coquerel's sifaka)
KEGG pathway pcoq04390
Organism: Propithecus coquereli (Coquerel's sifaka) (Eukaryotes > Animals > Mammals > Primates)
Projected from a reference pathway through KEGG orthologs, so not all of it need apply to this organism.
Class: Environmental Information Processing > Signal transduction

Interactions and regulation (reference wiring, genes placed by orthology)
  CRB1/CRB2 binds CRB1/CRB2.
  CDH1 binds CDH1.
  PARD3 binds PARD6G/PARD6A/105820768 [PARD6].
  PARD6G/PARD6A/105820768 [PARD6] binds PRKCZ/PRKCI.
  PATJ binds PALS1.
  PALS1 binds AMOT.
  AMOT binds YAP1/WWTR1.
  LIMD1/AJUBA/WTIP inhibits SAV1 and LATS2/LATS1.
  LATS2/LATS1 inhibits YAP1/WWTR1 by phosphorylation.
  The complex of LLGL2/LLGL1 + SCRIB + DLG1 group (DLG1, DLG2, DLG3, DLG4, DLG5, 105822860 [DLG4]) indirectly inhibits YAP1/WWTR1.
  The complex of WWC1 + NF2 + FRMD6 indirectly activates STK3.
  STK3 activates LATS2/LATS1 and MOB1B by phosphorylation.
  FBXW11/BTRC inhibits YAP1/WWTR1.
  CSNK1D/105805276 [CSNK1E] inhibits YAP1/WWTR1.
  The complex of YAP1/WWTR1 + TP73 induces expression of BBC3.
  The complex of YAP1/WWTR1 + TEAD2 group (TEAD2, TEAD3, TEAD4, TEAD1) induces expression of CCN2 and GLI2.
  TGFB1/TGFB2/TGFB3 activates TGFBR1/TGFBR2.
  TGFBR1/TGFBR2 activates SMAD2/SMAD3 by phosphorylation.
  SMAD2/SMAD3 activates BMPR1A/BMPR1B/BMPR2 and SMAD1 by phosphorylation.
  SMAD2/SMAD3 binds SMAD4.
  BMPR1A/BMPR1B/BMPR2 activates SMAD1 by phosphorylation.
  SMAD1 binds SMAD4.
  YAP1 inhibits TGFBR1/TGFBR2 and SMAD2/SMAD3.
  RASSF6 inhibits STK3.
  RASSF1 activates STK3.
  PPP2CB group (PPP2CB, PPP2CA, PPP2R1A, PPP2R1B, PPP2R2D, PPP2R2B, PPP2R2C, 105825276 [PPP2R2]) inhibits STK3 by dephosphorylation.
  PPP2CB group activates YAP1/WWTR1 by dephosphorylation.
  The complex of PPP1CB/PPP1CC/PPP1CA + TP53BP2 activates YAP1/WWTR1 by dephosphorylation.
  YAP1/WWTR1 induces expression of AREG, BIRC5, AFP, ITGB2 and FGF1.
  The complex of SMAD4 + YAP1/WWTR1 + SMAD2/SMAD3 induces expression of SERPINE1 and CCN2.
  BMP2 group (BMP2, BMP4, BMP5, BMP6, BMP7, BMP8A, GDF5, GDF6, GDF7, AMH) activates BMPR1A/BMPR1B/BMPR2.
  WNT1 group (WNT1, WNT2B, WNT2, WNT3A, WNT3, WNT4, WNT5A, WNT5B, WNT6, WNT7A, WNT8A, WNT8B, WNT9A, WNT9B, WNT10A, WNT10B, WNT11, WNT16, 105822738 [WNT7]) activates FZD7 group (FZD7, FZD1, FZD2, FZD3, FZD4, FZD8, FZD5, FZD6, FZD9, FZD10).
  FZD7 group activates DVL3/DVL2/DVL1.
  The complex of CSNK1D/105805276 [CSNK1E] + DVL3/DVL2/DVL1 inhibits GSK3B.
  GSK3B inhibits the complex of CTNNB1 + APC2/APC + AXIN1/AXIN2 by phosphorylation.
  The complex of WWTR1 + YWHAQ group (YWHAQ, YWHAZ, YWHAB, YWHAE, YWHAG, YWHAH) inhibits CSNK1D/105805276 [CSNK1E].
  CTNNB1 activates TCF7 group (TCF7, TCF7L1, TCF7L2, LEF1).
  The complex of SMAD1 + SMAD4 + YAP1 induces expression of ID1 and ID2.
  The complex of TCF7 group + TEAD2 group + YAP1 induces expression of AXIN1/AXIN2, NKD1/NKD2/105827254 [NKD], MYC, CCND1/CCND2/CCND3, SOX2, SNAI2 and BIRC2/BIRC3/BIRC5.
  ACTB/ACTG1 indirectly activates STK3.
  CTNNA1/CTNNA2/CTNNA3 activates YWHAQ group.
  YWHAQ group binds YAP1/WWTR1.

Genes
  WNT2B (105810592): protein Wnt-2b isoform X1 [K00182]
  WNT2 (105817130): protein Wnt-2 [K00182]
  WNT3A (105808139): protein Wnt-3a [K00312]
  WNT3 (105819079): proto-oncogene Wnt-3 [K00312]
  WNT4 (105815675): protein Wnt-4 [K00408]
  WNT5A (105810548): protein Wnt-5a isoform X1 [K00444]
  WNT5B (105812910): protein Wnt-5b [K00444]
  WNT6 (105808766): protein Wnt-6 [K00445]
  105822738: wingless-type MMTV integration site family, member 7 [K00572]
  WNT7A (105826841): protein Wnt-7a [K00572]
  WNT8A (105812010): protein Wnt-8a isoform X1 [K00714]
  WNT8B (105824291): protein Wnt-8b [K00714]
  WNT9A (105808138): protein Wnt-9a isoform X1 [K01064]
  WNT9B (105819075): protein Wnt-9b [K01064]
  WNT10A (105808762): protein Wnt-10a [K01357]
  WNT10B (105815903): protein Wnt-10b [K01357]
  WNT11 (105811413): protein Wnt-11 [K01384]
  WNT16 (105817162): protein Wnt-16 isoform X1 [K01558]
  APC2 (105811299): adenomatous polyposis coli protein 2 [K02085]
  APC (105822551): adenomatous polyposis coli protein [K02085]
  CTNNB1 (105825335): catenin beta-1 [K02105]
  AXIN1 (105822607): axin-1 isoform X1 [K02157]
  FZD2 (105822110): frizzled-2 [K02235]
  FZD3 (105818818): frizzled-3 [K02329]
  DVL3 (105807364): segment polarity protein dishevelled homolog DVL-3 isoform X1 [K02353]
  DVL2 (105819434): segment polarity protein dishevelled homolog DVL-2 isoform X1 [K02353]
  DVL1 (105820951): segment polarity protein dishevelled homolog DVL-1 isoform X1 [K02353]
  FZD4 (105808252): frizzled-4 [K02354]
  FZD8 (105823667): frizzled-8 [K02375]
  FZD5 (105823952): frizzled-5 [K02375]
  FZD6 (105809796): frizzled-6 isoform X1 [K02376]
  FZD7 (105819437): frizzled-7 [K02432]
  FZD1 (105826277): frizzled-1 [K02432]
  TCF7 (105816027): transcription factor 7 isoform X1 [K02620]
  FZD9 (105807089): frizzled-9 [K02842]
  FZD10 (105821032): frizzled-10 [K02842]
  GSK3B (105806400): glycogen synthase kinase-3 beta [K03083; EC 2.7.11.26]
  WNT1 (105817598): proto-oncogene Wnt-1 [K03209]
  NKD1 (105808856): protein naked cuticle homolog 1 [K03213]
  NKD2 (105825817): protein naked cuticle homolog 2 [K03213]
  105827254: naked cuticle [K03213]
  FBXW11 (105814664): F-box/WD repeat-containing protein 11 isoform X1 [K03362]
  BTRC (105824339): F-box/WD repeat-containing protein 1A [K03362]
  PPP2R1A (105809563): serine/threonine-protein phosphatase 2A 65 kDa regulatory subunit A alpha isoform [K03456]
  PPP2R1B (105822194): serine/threonine-protein phosphatase 2A 65 kDa regulatory subunit A beta isoform [K03456]
  SERPINE1 (105826028): plasminogen activator inhibitor 1 [K03982]
  PARD3 (105808527): partitioning defective 3 homolog [K04237]
  PPP2R2D (105821415): serine/threonine-protein phosphatase 2A 55 kDa regulatory subunit B delta isoform isoform X1 [K04354]
  PPP2R2B (105821578): serine/threonine-protein phosphatase 2A 55 kDa regulatory subunit B beta isoform isoform X1 [K04354]
  105825276: serine/threonine-protein phosphatase 2A 55 kDa regulatory subunit B alpha isoform [K04354]
  PPP2R2C (105827094): protein phosphatase 2, regulatory subunit B, gamma isoform X1 [K04354]
  MYC (105811323): myc proto-oncogene protein [K04377]
  PPP2CB (105813802): serine/threonine-protein phosphatase 2A catalytic subunit beta isoform [K04382; EC 3.1.3.16]
  PPP2CA (105816012): serine/threonine-protein phosphatase 2A catalytic subunit alpha isoform [K04382; EC 3.1.3.16]
  AXIN2 (105824685): axin-2 [K04385]
  TGFBR2 (105810553): TGF-beta receptor type-2 isoform X1 [K04388; EC 2.7.11.30]
  STK3 (105809799): serine/threonine-protein kinase 3 isoform X1 [K04412]
  TCF7L1 (105810284): transcription factor 7-like 1 [K04490]
  TCF7L2 (105826013): transcription factor 7-like 2 isoform X1 [K04491]
  LEF1 (105818969): lymphoid enhancer-binding factor 1 isoform X1 [K04492]
  SMAD2 (105808878): mothers against decapentaplegic homolog 2 [K04500]
  SMAD4 (105816381): mothers against decapentaplegic homolog 4 [K04501]
  CCND1 (105827423): G1/S-specific cyclin-D1 isoform X1 [K04503]
  BMP4 (105825859): bone morphogenetic protein 4 [K04662]
  BMP5 (105813890): bone morphogenetic protein 5 [K04663]
  GDF5 (105827564): growth/differentiation factor 5 [K04664]
  AMH (105811249): muellerian-inhibiting factor [K04665]
  BMPR2 (105819430): bone morphogenetic protein receptor type-2 [K04671; EC 2.7.11.30]
  BMPR1A (105815973): bone morphogenetic protein receptor type-1A [K04673; EC 2.7.11.30]
  TGFBR1 (105805373): TGF-beta receptor type-1 [K04674; EC 2.7.11.30]
  SMAD1 (105822999): mothers against decapentaplegic homolog 1 [K04676]
  ID1 (105804966): DNA-binding protein inhibitor ID-1 [K04680]
  CDH1 (105823410): cadherin-1 [K05689]
  CTNNA1 (105812013): catenin alpha-1 [K05691]
  CTNNA2 (105813690): catenin alpha-2 isoform X1 [K05691]
  CTNNA3 (105821794): catenin alpha-3 [K05691]
  ACTB (105805953): actin, cytoplasmic 1 [K05692]
  ACTG1 (105819999): actin, cytoplasmic 2 [K05692]
  SNAI2 (105824104): zinc finger protein SNAI2 [K05706]
  PRKCI (105806935): protein kinase C iota type [K06069; EC 2.7.11.13]
  PALS1 (105819737): MAGUK p55 subfamily member 5 [K06091]
  PATJ (105806253): InaD-like protein [K06092]
  105820768: partitioning defective 6 homolog beta [K06093]
  PARD6G (105821165): partitioning defective 6 homolog gamma [K06093]
  PARD6A (105823326): partitioning defective 6 homolog alpha isoform X1 [K06093]
  LLGL2 (105824762): lethal(2) giant larvae protein [K06094]
  LLGL1 (105826957): lethal(2) giant larvae protein [K06094]
  PPP1CB (105816940): serine/threonine-protein phosphatase PP1-beta catalytic subunit [K06269; EC 3.1.3.16]
  PPP1CC (105825623): serine/threonine-protein phosphatase PP1-gamma catalytic subunit [K06269; EC 3.1.3.16]
  PPP1CA (105827364): serine/threonine-protein phosphatase PP1-alpha catalytic subunit [K06269; EC 3.1.3.16]
  ITGB2 (105817083): LOW QUALITY PROTEIN: integrin beta-2 [K06464]
  YWHAE (105817351): 14-3-3 protein epsilon [K06630]
  MOB1B (105822836): MOB kinase activator 1 [K06685]
  CCN2 (105827189): connective tissue growth factor (insulin-like growth factor-binding protein 8) [K06827]
  BIRC5 (105824013): baculoviral IAP repeat-containing protein 5 [K08731]
  LATS2 (105808164): serine/threonine-protein kinase LATS2 [K08791; EC 2.7.11.1]
  LATS1 (105819353): serine/threonine-protein kinase LATS1 isoform X1 [K08791; EC 2.7.11.1]
  CSNK1D (105820035): casein kinase I isoform delta isoform X1 [K08959; EC 2.7.11.1]
  105805276: casein kinase I isoform delta-A isoform X1 [K08960; EC 2.7.11.1]
  TEAD2 (105809418): transcriptional enhancer factor TEF-4 [K09448]
  TEAD3 (105812219): transcriptional enhancer factor TEF-5 isoform X1 [K09448]
  TEAD4 (105815814): transcriptional enhancer factor TEF-3 [K09448]
  TEAD1 (105818298): transcriptional enhancer factor TEF-1 isoform X1 [K09448]
  AREG (105822819): amphiregulin [K09782]
  RASSF1 (105805709): ras association domain-containing protein 1 isoform X1 [K09850]
  RASSF6 (105822814): Ras association domain-containing protein 6 [K09854]
  BBC3 (105817577): bcl-2-binding component 3 [K10132]
  TP73 (105823007): tumor protein p73 [K10148]
  CCND2 (105822622): G1/S-specific cyclin-D2 [K10151]
  CCND3 (105807480): G1/S-specific cyclin-D3 isoform X1 [K10152]
  DLG4 (105819386): disks large homolog 4 [K11828]
  105822860: discs large protein 4 [K11828]
  DLG2 (105808245): discs large protein 2 [K12075]
  DLG1 (105807991): disks large homolog 1 isoform X1 [K12076]
  TGFB1 (105820566): transforming growth factor beta-1 isoform X1 [K13375]
  TGFB2 (105826908): transforming growth factor beta-2 isoform X1 [K13376]
  TGFB3 (105819930): transforming growth factor beta-3 isoform X1 [K13377]
  BMPR1B (105812669): bone morphogenetic protein receptor type-1B isoform X1 [K13578; EC 2.7.11.30]
  BIRC2 (105822276): baculoviral IAP repeat-containing protein 2 [K16060]
  BIRC3 (105822279): baculoviral IAP repeat-containing protein 3 [K16060]
  AFP (105822811): alpha-fetoprotein [K16144]
  SCRIB (105813418): protein scribble [K16175]
  YWHAQ (105806742): 14-3-3 protein theta [K16197]
  YWHAZ (105809776): 14-3-3 protein zeta/delta [K16197]
  YWHAB (105821252): 14-3-3 protein beta/alpha [K16197]
  YWHAG (105807025): 14-3-3 protein gamma [K16198]
  YWHAH (105823286): 14-3-3 protein eta [K16198]
  BMP6 (105806488): bone morphogenetic protein 6 [K16620]
  BMP7 (105811594): bone morphogenetic protein 7 [K16621]
  BMP8A (105812339): bone morphogenetic protein 8A [K16622]
  CRB1 (105815316): protein crumbs [K16681]
  CRB2 (105826398): protein crumbs [K16681]
  LIMD1 (105806060): LIM domain-containing protein 1 [K16682]
  AJUBA (105814477): LIM domain-containing protein ajuba [K16682]
  WTIP (105816151): Wilms tumor protein 1-interacting protein [K16682]
  NF2 (105810219): merlin isoform X1 [K16684]
  WWC1 (105819498): protein KIBRA [K16685]
  SAV1 (105825913): scaffold protein salvador [K16686]
  YAP1 (105822268): transcriptional coactivator YAP1 [K16687]
  SOX2 (105807603): transcription factor SOX-2 [K16796]
  GLI2 (105810638): LOW QUALITY PROTEIN: zinc finger protein GLI2 [K16798]
  AMOT (105811523): angiomotin [K16819]
  WWTR1 (105809177): WW domain-containing transcription regulator protein 1 [K16820]
  FRMD6 (105825901): FERM domain-containing protein 6 [K16822]
  TP53BP2 (105810142): apoptosis-stimulating of p53 protein 2 [K16823]
  ID2 (105806746): DNA-binding protein inhibitor ID-2 [K17693]
  FGF1 (105811549): fibroblast growth factor 1 [K18496]
  PRKCZ (105820937): protein kinase C zeta type [K18952; EC 2.7.11.13]
  GDF6 (105809761): growth/differentiation factor 6 [K20012]
  GDF7 (105817404): growth/differentiation factor 7 [K20013]
  DLG3 (105809900): discs large protein 3 [K21098]
  BMP2 (105806184): bone morphogenetic protein 2 [K21283]
  SMAD3 (105821424): mothers against decapentaplegic homolog 3 isoform X1 [K23605]
  DLG5 (105825503): discs large protein 5 [K24050]
